# Protein modification > glycosylation > O-linked glycosylation > hydroxyproline O-linked glycosylation > arabinosyltransferase (RRA)

Organism: Quercus lobata
Source: MapMan bin assignment (PLAZA 5.0)

Genes assigned to this bin (4):
QL01p055679, QL02p007764, LOC115978401, LOC115969202

Identifier: 18.1.2.1.4
Parent bin: Protein modification > glycosylation > O-linked glycosylation > hydroxyproline O-linked glycosylation
